Organism: Rosa chinensis

Inferred computationally, by protein orthology, from the curated rice pathway; names of forms and residue numbers follow that pathway's proteins.

Steps in order:

1. chorismate mutase
Reaction: CRSM [plastid stroma] -> prephenate [cytosol]
Catalyst: chorismate mutase [cytosol], chorismate mutase activity (EC 5.4.99.5)
Where:
  CRSM = chorismic acid
  prephenate = prephenic acid
  chorismate mutase = any of LOC112174738, Homologues of chorismate mutase (LOC_OS01G55870.1)
  Homologues of chorismate mutase (LOC_OS01G55870.1) = any of LOC112200407, LOC112188602
Leads to: step 2

2. prephenate dehydratase
Reaction: prephenate -> phenylpyruvate + H2O + CO2
Compartment: cytosol
Catalyst: prephenate dehydratase, prephenate dehydratase activity (EC 4.2.1.51)
Where:
  phenylpyruvate = keto-phenylpyruvic acid
  prephenate dehydratase = any of LOC112167483, LOC112167347
Leads to: step 3

3. aromatic amino acid transferase
Reaction: phenylpyruvate + L-Glu -> L-Phe + 2OG
Compartment: cytosol
Catalyst: Homologues of aminotransferase / tyrosine transaminase, aromatic-amino-acid:2-oxoglutarate transaminase activity (EC 2.6.1.57)
Where:
  L-Glu = L-glutamate(1-)
  L-Phe = L-phenylalanine zwitterion
  2OG = 2-oxoglutarate(2-)
  Homologues of aminotransferase / tyrosine transaminase = any of LOC112188947, LOC112188948, RchiOBHm_Chr2g0127461, LOC112168180
Leads on, in another pathway, to: Conversion of cytosolic phenylpyruvate into phenylacetaldehyde; Phenylalanine ammonia-lyase

Genes (9): LOC112167347, LOC112167483, LOC112168180, LOC112174738, LOC112188602, LOC112188947, LOC112188948, LOC112200407, RchiOBHm_Chr2g0127461

Name of the pathway: Phenylalanine biosynthesis I
Plant Reactome R-RCH-1119389; GO: obsolete L-phenylalanine biosynthetic process from chorismate via phenylpyruvate (GO:0033585)

Part of: Amino acid biosynthesis